Pathway: D-Amino acid metabolism - Parasphingorhabdus halotolerans
KEGG pathway phao00470
Organism: Parasphingorhabdus halotolerans (Prokaryotes > Bacteria > Alphaproteobacteria > Parasphingorhabdus)
Projected from a reference pathway through KEGG orthologs, so not all of it need apply to this organism.
Class: Metabolism > Metabolism of other amino acids

[Reactions]
  D-Arginine => 5-Guanidino-2-oxopentanoate. D-Arginine + Acceptor + H2O <=> 5-Guanidino-2-oxopentanoate + Ammonia + Reduced acceptor (R11018, EC 1.4.99.6). Catalysed by D-arginine dehydrogenase: HF685_06970.
  D-Ornithine <=> 5-Amino-2-oxopentanoic acid. D-Ornithine + 2-Oxo acid <=> 5-Amino-2-oxopentanoic acid + D-Amino acid (R02459, EC 2.6.1.21). Catalysed by D-alanine transaminase: HF685_15685.
  D-Arginine <=> 5-Guanidino-2-oxopentanoate. D-Arginine + 2-Oxo acid <=> 5-Guanidino-2-oxopentanoate + D-Amino acid (R02924, EC 2.6.1.21). Catalysed by D-alanine transaminase: HF685_15685.
  L-Alanine <=> D-Alanine (R00401, EC 5.1.1.1). Catalysed by alanine racemase: alr (HF685_02300).
  D-Alanine <=> Pyruvate. D-Alanine + 2-Oxoglutarate <=> Pyruvate + D-Glutamate (R01148, EC 2.6.1.21). Catalysed by D-alanine transaminase: HF685_15685.
  D-Alanine => D-Alanyl-D-alanine. ATP + 2 D-Alanine <=> ADP + Orthophosphate + D-Alanyl-D-alanine (R01150, EC 6.3.2.4). Catalysed by D-alanine-D-alanine ligase: HF685_06765.
  D-Alanine <=> Pyruvate. D-Amino acid + Pyruvate <=> 2-Oxo acid + D-Alanine (R01344, EC 2.6.1.21). Catalysed by D-alanine transaminase: HF685_15685.
  L-Aspartate <=> D-Aspartate (R00491, EC 5.1.1.13). Catalysed by aspartate racemase: HF685_02125, HF685_08985.
  D-Glutamine => D-Glutamate. D-Glutamine + H2O <=> D-Glutamate + Ammonia (R01579, EC 3.5.1.2). Catalysed by phosphoribosylformylglycinamidine synthase subunit PurQ / glutaminase: purQ (HF685_08870).
  D-Glutamate => UDP-N-acetylmuramoyl-L-alanyl-D-glutamate. ATP + UDP-N-acetylmuramoyl-L-alanine + D-Glutamate <=> ADP + Orthophosphate + UDP-N-acetylmuramoyl-L-alanyl-D-glutamate (R02783, EC 6.3.2.9). Catalysed by UDP-N-acetylmuramoylalanine--D-glutamate ligase: murD (HF685_06790).
  N-Acetyl-D-glutamate <=> N-Acetyl-L-glutamate (R13097, EC 5.1.1.25). Catalysed by L-Ala-D/L-Glu epimerase / N-acetyl-D-glutamate racemase: HF685_09150.
  L-Glutamate <=> D-Glutamate (R00260, EC 5.1.1.3). Catalysed by glutamate racemase: HF685_02405.
  D-Phenylalanine => Phenylpyruvate. D-Phenylalanine + H2O + Quinone <=> Phenylpyruvate + Ammonia + Hydroquinone (R01374, EC 1.4.5.1). Catalysed by D-amino-acid dehydrogenase: HF685_02175.
  D-Phenylalanine <=> Phenylpyruvate. D-Phenylalanine + 2-Oxoglutarate <=> Phenylpyruvate + D-Glutamate (R01582, EC 2.6.1.21). Catalysed by D-alanine transaminase: HF685_15685.
  LL-2,6-Diaminoheptanedioate <=> meso-2,6-Diaminoheptanedioate (R02735, EC 5.1.1.7). Catalysed by diaminopimelate epimerase: HF685_02610.
  meso-2,6-Diaminoheptanedioate => L-Lysine. meso-2,6-Diaminoheptanedioate <=> L-Lysine + CO2 (R00451, EC 4.1.1.20). Catalysed by diaminopimelate decarboxylase: HF685_03295, lysA (HF685_09195).
  D-Lysine => 6-Amino-2-oxohexanoate. D-Lysine + 2-Oxo acid <=> 6-Amino-2-oxohexanoate + D-Amino acid (R02851, EC 2.6.1.21). Catalysed by D-alanine transaminase: HF685_15685.

[Compounds on the reference map, across all species]
Pyruvate; L-Glutamate; 2-Oxoglutarate; Oxaloacetate; Glycine; L-Alanine; L-Lysine; L-Aspartate; L-Arginine; L-Glutamine; L-Serine; L-Methionine; L-Ornithine; L-Phenylalanine; Acetaldehyde; L-Cysteine; D-Alanine; Putrescine; L-Histidine; L-Proline; Phenylpyruvate; L-Threonine; D-Glutamate; D-Aspartate; 5-Aminopentanoate; 2,5-Dioxopentanoate; D-Ornithine; N-Acetyl-L-glutamate; LL-2,6-Diaminoheptanedioate; meso-2,6-Diaminoheptanedioate; UDP-N-acetylmuramoyl-L-alanyl-D-glutamate; D-Lysine; D-Serine; D-Proline; D-Arginine; D-Cysteine; D-Glutamine; D-Threonine; D-Methionine; D-Alanyl-D-alanine; 5-Amino-2-oxopentanoic acid; Hydroxyproline; 4-Methylthio-2-oxobutanoic acid; Bacitracin; Cadaverine; D-Lombricine; 5-Oxo-D-proline; D-Phenylalanine; N-Phospho-D-lombricine; 6-Amino-2-oxohexanoate; 2-Amino-4-oxopentanoic acid; cis-4-Hydroxy-D-proline; 1-Pyrroline-2-carboxylate; 5-Guanidino-2-oxopentanoate; 5-D-Glutamyl-D-glutamyl-peptide; (2R,4S)-2,4-Diaminopentanoate; O-D-Alanyl-poly(ribitol phosphate); 1-Pyrroline-4-hydroxy-2-carboxylate; D-Alanyl-alanyl-poly(glycerolphosphate); (2R,5S)-2,5-Diaminohexanoate; N-Acetyl-D-phenylalanine; 2-Amino-5-oxohexanoate; Linatine; 2-Oxo-4-hydroxy-5-aminovalerate; Pyrrole-2-carboxylate; D-Histidine; Staphylopine; (2S)-2-Amino-4-{[(1R)-1-carboxy-2-(1H-imidazol-4-yl)ethyl]amino}butanoate; N-Acetyl-D-glutamate

[Related pathways]
  Glycolysis / Gluconeogenesis; Citrate cycle (TCA cycle); Alanine, aspartate and glutamate metabolism; Glycine, serine and threonine metabolism; Cysteine and methionine metabolism; Lysine biosynthesis; Lysine degradation; Arginine and proline metabolism; Histidine metabolism; Phenylalanine metabolism; Peptidoglycan biosynthesis; Pyruvate metabolism
